Organism: Mycobacterium kumamotonense. Proteins placed by automatic annotation (unreviewed entries).

Sub-pathway: glycine from L-serine
Step 1 of 1: glycine hydroxymethyltransferase (EC 2.1.2.1). Genes: glyA (ACT18_08040, A0A1B8SHR3)
  (6R)-5,10-methylene-5,6,7,8-tetrahydrofolate + glycine + H2O = (6S)-5,6,7,8-tetrahydrofolate + L-serine [RHEA:15481]

Pathway: glycine biosynthesis (amino-acid biosynthesis) in Mycobacterium kumamotonense.
